Organism: Neisseria brasiliensis. Proteins placed by automatic annotation (unreviewed entries).

Sub-pathway: ADP-L-glycero-beta-D-manno-heptose from D-glycero-beta-D-manno-heptose 7-phosphate
Step 4 of 4: ADP-glyceromanno-heptose 6-epimerase (EC 5.1.3.20). Genes: rfaD (GJU80_10175, A0A7X2GZJ5)
  ADP-D-glycero-beta-D-manno-heptose = ADP-L-glycero-beta-D-manno-heptose [RHEA:17577]

Pathway: ADP-L-glycero-beta-D-manno-heptose biosynthesis (nucleotide-sugar biosynthesis) in Neisseria brasiliensis.
